Pyridoxal phosphate biosynthesis in Fulvivirga lutea S481

Genome GCF_017068455.1 (Bacteroidota); 4 of 8 orthologous groups present.

- dxs, Deoxyxylulose-5-phosphate synthase (COG1154; EC 2.2.1.7): JR347_RS03150 (WP_205722601.1, 640 aa)
- pdxA, 4-hydroxy-L-threonine phosphate dehydrogenase PdxA (COG1995; EC 1.1.1.262): JR347_RS15515 (WP_205721498.1, 342 aa)
- pdxJ, Pyridoxine 5'-phosphate synthase PdxJ (COG0854; EC 2.6.99.2): JR347_RS05710 (WP_205723090.1, 240 aa)
- pdxH, Pyridoxine/pyridoxamine 5'-phosphate oxidase (COG0259; EC 1.4.3.5): JR347_RS13255 (WP_205721074.1, 213 aa)
Not found in this genome: PdxB (COG1052), pdxK (COG2240), SNZ1 (COG0214), SNZ2 (COG0311)
